Protein modification > phosphorylation > CK protein kinase superfamily
Lactuca sativa, MapMan bin assignment (PLAZA 5.0)

Identifier: 18.4.4
Parent bin: Protein modification > phosphorylation
Child terms with annotated genes: Protein modification > phosphorylation > CK protein kinase superfamily > protein kinase (CKL) (10); Protein modification > phosphorylation > CK protein kinase superfamily > protein kinase (MLK) (7)

Protein modification > phosphorylation > CK protein kinase superfamily > protein kinase (CKL) (10):
Lsat_1_v5_gn_8_96360 Lsat_1_v5_gn_8_86601 Lsat_1_v5_gn_3_116780 Lsat_1_v5_gn_9_10560 Lsat_1_v5_gn_5_66521 Lsat_1_v5_gn_5_33600 Lsat_1_v5_gn_8_92401 Lsat_1_v5_gn_5_135520 Lsat_1_v5_gn_5_182801 Lsat_1_v5_gn_1_35840

Protein modification > phosphorylation > CK protein kinase superfamily > protein kinase (MLK) (7):
Lsat_1_v5_gn_1_59680, Lsat_1_v5_gn_1_68240, Lsat_1_v5_gn_2_101461, Lsat_1_v5_gn_5_32541, Lsat_1_v5_gn_6_36980, Lsat_1_v5_gn_7_40621, Lsat_1_v5_gn_8_93781
